Pathway: beta-Alanine metabolism - Thauera aminoaromatica
KEGG pathway tmz00410
Organism: Thauera aminoaromatica (Prokaryotes > Bacteria > Betaproteobacteria > Thauera)
The steps and any description are KEGG's general ones. This genome's genes are matched to them by orthology.
Class: Metabolism > Metabolism of other amino acids

[Reactions]
- Propanoyl-CoA <=> Propenoyl-CoA. Electron-transferring flavoprotein + Propanoyl-CoA <=> Reduced electron-transferring flavoprotein + Propenoyl-CoA (R04432, EC 1.3.8.1). Catalysed by butyryl-CoA dehydrogenase: Tmz1t_0733.
- Propenoyl-CoA <=> 3-Hydroxypropionyl-CoA. 3-Hydroxypropionyl-CoA <=> Propenoyl-CoA + H2O (R03045, EC 4.2.1.17). Catalysed by enoyl-CoA hydratase: Tmz1t_0876; 3-hydroxyacyl-CoA dehydrogenase / enoyl-CoA hydratase / 3-hydroxybutyryl-CoA epimerase: Tmz1t_0807.
- beta-Alanine <=> 3-Oxopropanoate. beta-Alanine + 2-Oxoglutarate <=> 3-Oxopropanoate + L-Glutamate (R00908, EC 2.6.1.19). Catalysed by 4-aminobutyrate aminotransferase / (S)-3-amino-2-methylpropionate transaminase / 5-aminovalerate transaminase: Tmz1t_0429.
- beta-Alanine => Pantothenate. ATP + (R)-Pantoate + beta-Alanine <=> AMP + Diphosphate + Pantothenate (R02473, EC 6.3.2.1). Catalysed by pantoate--beta-alanine ligase: Tmz1t_2767.
- Malonyl-CoA => Acetyl-CoA. Malonyl-CoA <=> Acetyl-CoA + CO2 (R00233, EC 4.1.1.9). Catalysed by malonyl-CoA decarboxylase: Tmz1t_3511.
